Pathway: Glycerophospholipid metabolism - Pseudomonas lijiangensis
KEGG pathway plij00564
Organism: Pseudomonas lijiangensis (Prokaryotes > Bacteria > other Gammaproteobacteria > Pseudomonas)
Genes are placed on KEGG's reference pathway by orthology. The organism may not use every step.
Class: Metabolism > Lipid metabolism

Phosphatidylethanolamine (PE) biosynthesis, PA => PS => PE (module M00093, partly present):
1. Phosphatidate => CDP-diacylglycerol. CTP + Phosphatidate <=> Diphosphate + CDP-diacylglycerol (R01799, EC 2.7.7.41). Catalysed by phosphatidate cytidylyltransferase: KQP88_06100.
2. CDP-diacylglycerol => Phosphatidylserine. CDP-diacylglycerol + L-Serine <=> CMP + Phosphatidylserine (R01800, EC 2.7.8.8). Catalysed by CDP-diacylglycerol---serine O-phosphatidyltransferase: pssA (KQP88_08515); CDP-diacylglycerol---serine O-phosphatidyltransferase: pssA (KQP88_04040).
3. Phosphatidylserine => Phosphatidylethanolamine. Reaction R02055. No gene is listed for this step.

Further reactions:
- 1,2-Diacyl-sn-glycerol => Phosphatidate. ATP + 1,2-Diacyl-sn-glycerol <=> ADP + Phosphatidate (R02240, EC 2.7.1.107). Catalysed by diacylglycerol kinase (ATP): KQP88_06285.
- sn-Glycero-3-phosphocholine => sn-Glycerol 3-phosphate + Choline. sn-Glycero-3-phosphocholine + H2O <=> Choline + sn-Glycerol 3-phosphate (R01030, EC 3.1.4.46). Catalysed by glycerophosphoryl diester phosphodiesterase: KQP88_08520, KQP88_15040.
- sn-Glycerol 3-phosphate <=> Glycerone phosphate. sn-Glycerol 3-phosphate + NAD+ <=> Glycerone phosphate + NADH + H+ (R00842, EC 1.1.1.94). Catalysed by glycerol-3-phosphate dehydrogenase (NAD(P)+): KQP88_14470.
- 1-Acyl-sn-glycerol 3-phosphate => Phosphatidate. Phosphatidate + CoA <=> 1-Acyl-sn-glycerol 3-phosphate + Acyl-CoA (R02241, EC 2.3.1.51). Catalysed by 1-acyl-sn-glycerol-3-phosphate acyltransferase: KQP88_00040.
- sn-Glycerol 3-phosphate <=> Glycerone phosphate. sn-Glycerol 3-phosphate + NADP+ <=> Glycerone phosphate + NADPH + H+ (R00844, EC 1.1.1.94). Catalysed by glycerol-3-phosphate dehydrogenase (NAD(P)+): KQP88_14470.
- sn-Glycerol 3-phosphate <=> Glycerone phosphate. sn-Glycerol 3-phosphate + FAD <=> Glycerone phosphate + FADH2 (R00848, EC 1.1.5.3). Catalysed by glycerol-3-phosphate dehydrogenase: glpD (KQP88_18840).
- sn-Glycerol 3-phosphate => 1-Acyl-sn-glycerol 3-phosphate. sn-Glycerol 3-phosphate + Acyl-CoA <=> 1-Acyl-sn-glycerol 3-phosphate + CoA (R00851, EC 2.3.1.15). Catalysed by glycerol-3-phosphate O-acyltransferase: plsB (KQP88_05980).
- sn-Glycerol 3-phosphate => 1-Acyl-sn-glycerol 3-phosphate. Acyl phosphate + sn-Glycerol 3-phosphate <=> 1-Acyl-sn-glycerol 3-phosphate + Orthophosphate (R12241, EC 2.3.1.275). Catalysed by acyl phosphate:glycerol-3-phosphate acyltransferase: plsY (KQP88_02995).
- Ethanolamine <=> Acetaldehyde. Ethanolamine <=> Acetaldehyde + Ammonia (R00749, EC 4.3.1.7). Catalysed by ethanolamine ammonia-lyase large subunit: KQP88_21365; ethanolamine ammonia-lyase small subunit: eutC (KQP88_21370).
- sn-Glycero-3-phosphoethanolamine => Ethanolamine + sn-Glycerol 3-phosphate. sn-Glycero-3-phosphoethanolamine + H2O <=> Ethanolamine + sn-Glycerol 3-phosphate (R01470, EC 3.1.4.46). Catalysed by glycerophosphoryl diester phosphodiesterase: KQP88_08520, KQP88_15040.
- CDP-diacylglycerol => Phosphatidylglycerophosphate. CDP-diacylglycerol + sn-Glycerol 3-phosphate <=> CMP + Phosphatidylglycerophosphate (R01801, EC 2.7.8.5). Catalysed by CDP-diacylglycerol---glycerol-3-phosphate 3-phosphatidyltransferase: pgsA (KQP88_13440).
- Phosphatidylglycerophosphate => Phosphatidylglycerol. Phosphatidylglycerophosphate + H2O <=> Phosphatidylglycerol + Orthophosphate (R02029, EC 3.1.3.27). Catalysed by phosphatidylglycerophosphatase A: KQP88_21560.
- Phosphatidylglycerol => Cardiolipin. 2 Phosphatidylglycerol <=> Cardiolipin + Glycerol (R07390, EC 2.7.8.-). Catalysed by cardiolipin synthase A/B: cls (KQP88_24760), clsB (KQP88_08350).
- Phosphatidylglycerol => Cardiolipin. Phosphatidylglycerol + Phosphatidylethanolamine <=> Cardiolipin + Ethanolamine (R11062, EC 2.7.8.-). Catalysed by cardiolipin synthase C: KQP88_00785.
- CDP-diacylglycerol => Phosphatidylcholine. CDP-diacylglycerol + Choline <=> CMP + Phosphatidylcholine (R05794, EC 2.7.8.24). Catalysed by phosphatidylcholine synthase: KQP88_04155.
